# DNA replication - Vidua macroura (Pin-tailed whydah)
KEGG pathway vmc03030
Organism: Vidua macroura (Pin-tailed whydah) (Eukaryotes > Animals > Birds > Passeriformes)
Genes are placed on KEGG's reference pathway by orthology. The organism may not use every step.
Only part of this genome's gene assignments is listed here.
Class: Genetic Information Processing > Replication and repair

A complex network of interacting proteins and enzymes is required for DNA replication. Generally, DNA replication follows a multistep enzymatic pathway. At the DNA replication fork, a DNA helicase (DnaB or MCM complex) precedes the DNA synthetic machinery and unwinds the duplex parental DNA in cooperation with the SSB or RPA. On the leading strand, replication occurs continuously in a 5 to 3 direction, whereas on the lagging strand, DNA replication occurs discontinuously by synthesis and joining of short Okazaki fragments. In prokaryotes, the leading strand replication apparatus consists of a DNA polymerase (pol III core), a sliding clamp (beta), and a clamp loader (gamma delta complex). The DNA primase (DnaG) is needed to form RNA primers. Normally, during replication of the lagging-strand DNA template, an RNA primer is removed either by an RNase H or by the 5 to 3 exonuclease activity of DNA pol I, and the DNA ligase joins the Okazaki fragments. In eukaryotes, three DNA polymerases (alpha, delta, and epsilon) have been identified. DNA primase forms a permanent complex with DNA polymerase alpha. PCNA and RFC function as a clamp and a clamp loader. FEN 1 and RNase H1 remove the RNA from the Okazaki fragments and DNA ligase I joins the DNA.

## Genes
* MCM5 (128807410): DNA replication licensing factor MCM5 [K02209; EC 5.6.2.3]
* MCM4 (128806152): DNA replication licensing factor MCM4 [K02212; EC 5.6.2.3]
* POLA1 (128804108): DNA polymerase alpha subunit A [K02320; EC 2.7.7.7]
* POLE (128816311): DNA polymerase epsilon subunit 1 [K02324; EC 2.7.7.7]
* POLE2 (128809593): DNA polymerase epsilon subunit 2 [K02325; EC 2.7.7.7]
* POLE3 (128817854): DNA polymerase epsilon subunit 3 [K02326; EC 2.7.7.7]
* MCM2 (128814136): DNA replication licensing factor MCM2 [K02540; EC 5.6.2.3]
* MCM3 (128820839): DNA replication licensing factor MCM3 [K02541; EC 5.6.2.3]
* MCM6 (128809644): DNA replication licensing factor MCM6 [K02542; EC 5.6.2.3]
* PRIM1 (128822879): DNA primase small subunit [K02684; EC 2.7.7.102]
* RNASEH1 (128804533): ribonuclease HI [K03469; EC 3.1.26.4]
* POLD3 (128803488): DNA polymerase delta subunit 3 [K03504]
* POLE4 (128819483): DNA polymerase epsilon subunit 4 [K03506; EC 2.7.7.7]
* FEN1 (128808671): flap endonuclease-1 [K04799; EC 3.1.-.-]
* PCNA (128820128): proliferating cell nuclear antigen [K04802]
* RPA1 (128817375): replication factor A1 [K07466]
* RPA3 (128803458): replication factor A3 [K10740]
* DNA2 (128810609): DNA replication ATP-dependent helicase/nuclease Dna2 [K10742; EC 5.6.2.3, 3.1.-.-]
* RNASEH2B (128803886): ribonuclease H2 subunit B [K10744]
* RFC1 (128806068): replication factor C subunit 1 [K10754]
* RFC4 (128812200): replication factor C subunit 2/4 [K10755]
* RFC2 (128817212): replication factor C subunit 2/4 [K10755]
* RFC3 (128804276): replication factor C subunit 3/5 [K10756]
* RFC5 (128816432): replication factor C subunit 3/5 [K10756]
